One subsystem of AGORA2 Ralstonia sp 5 2 56FAA, a genome-scale metabolic model of Ralstonia sp 5 2 56FAA, version 2.01: 4 reactions and 5 genes.

reaction | equation | compartment | EC | gene rule | PMID
Adenine Phosphoribosyltransferase | Adenine + 5-Phospho-alpha-D-ribose 1-diphosphate => AMP + Diphosphate | cytosol | 2.4.2.7, 2.4.2.8 | HMPREF0989_RS06635 | -
Guanine Phosphoribosyltransferase | Guanine + 5-Phospho-alpha-D-ribose 1-diphosphate => GMP + Diphosphate | cytosol | 2.4.2.22, 2.4.2.7, 2.4.2.8 | HMPREF0989_RS20615 or HMPREF0989_RS02095 | -
Hypoxanthine Phosphoribosyltransferase (Hypoxanthine) | Hypoxanthine + 5-Phospho-alpha-D-ribose 1-diphosphate => IMP + Diphosphate | cytosol | 2.4.2.8 | HMPREF0989_RS20615 | -
uracil phosphoribosyltransferase | 5-Phospho-alpha-D-ribose 1-diphosphate + uracil => Diphosphate + UMP | cytosol | 2.4.2.9 | (HMPREF0989_RS17840 or HMPREF0989_RS04880) and HMPREF0989_RS04880 | -

Subsystem: Nucleotide salvage pathway